Lelliottia_amnigena_S28_bc28_testmultiplegenomes (TheMEMOLab/SalmonMicrobialGenomeAtlas_SMGA): Pantothenate and CoA biosynthesis
Organism: Lelliottia amnigena
13 reactions and 12 genes.
The model file names no subsystems; reactions are grouped by the subsystem or pathway that their identifiers have in BiGG, VMH, KEGG or MetaCyc, so a group may be only a fragment of its pathway.

reaction | equation | compartment | EC | gene rule | PMID
R_rxn01790: Pantoate NADP plus 2 oxidoreductase | NADP+ + pant_R <-> H+ + NADPH + 2-Dehydropantoate | cytosol | 1.1.1.169 | Lelliottia_amnigena_S28_bc28__testmultiplegenomes.RAST.CDS.1346 or Lelliottia_amnigena_S28_bc28__testmultiplegenomes.RAST.CDS.4430 | -
R_rxn00912: 5 10 Methylenetetrahydrofolate 3 methyl 2 oxobutanoate hydroxymethyltransferase | H2O + 5,10-Methylenetetrahydrofolate + 3-Methyl-2-oxobutanoate <-> 5,6,7,8-Tetrahydrofolate + 2-Dehydropantoate | cytosol | 2.1.2.11 | Lelliottia_amnigena_S28_bc28__testmultiplegenomes.RAST.CDS.1524 | -
R_rxn02128: ATP pantothenate 4 phosphotransferase | ATP + Pantetheine -> H+ + ADP + Pantetheine 4'-phosphate | cytosol | 2.7.1.33, 2.7.1.34 | Lelliottia_amnigena_S28_bc28__testmultiplegenomes.RAST.CDS.2077 | -
R_rxn02175: ATP pantetheine 4 phosphate adenylyltransferase | ATP + Pantetheine 4'-phosphate -> Diphosphate + Dephospho-CoA | cytosol | 2.7.7.3 | Lelliottia_amnigena_S28_bc28__testmultiplegenomes.RAST.CDS.2172 | -
R_rxn00100: ATP dephospho CoA 3 phosphotransferase | ATP + Dephospho-CoA -> H+ + ADP + CoA | cytosol | 2.7.1.24 | Lelliottia_amnigena_S28_bc28__testmultiplegenomes.RAST.CDS.1564 | -
R_rxn02186: 2 3 Dihydroxy 3 methylbutanoate NADP plus oxidoreductase isomerizing | H+ + NADPH + alac_S <-> NADP+ + (R)-2,3-Dihydroxy-3-methylbutanoate | cytosol | 1.1.1.86 | Lelliottia_amnigena_S28_bc28__testmultiplegenomes.RAST.CDS.2467 or Lelliottia_amnigena_S28_bc28__testmultiplegenomes.RAST.CDS.2468 | -
R_rxn00898: 2 3 Dihydroxy 3 methylbutanoate hydro lyase | (R)-2,3-Dihydroxy-3-methylbutanoate -> H2O + 3-Methyl-2-oxobutanoate | cytosol | 4.2.1.9 | Lelliottia_amnigena_S28_bc28__testmultiplegenomes.RAST.CDS.2464 | -
R_rxn12510: ATP pantothenate 4 phosphotransferase | ATP + pnto_R -> H+ + ADP + D-4'-Phosphopantothenate | cytosol | 2.7.1.33 | Lelliottia_amnigena_S28_bc28__testmultiplegenomes.RAST.CDS.2077 | -
R_rxn09177: 4 Phosphopantothenate L cysteine ligase | CTP + L-Cysteine + D-4'-Phosphopantothenate -> 2 H+ + Diphosphate + CMP + N-((R)-4-Phosphopantothenoyl)-L-cysteine | cytosol | 6.3.2.5 | Lelliottia_amnigena_S28_bc28__testmultiplegenomes.RAST.CDS.2177 | -
R_rxn02341: N R 4 Phosphopantothenoyl L cysteine carboxy lyase | H+ + N-((R)-4-Phosphopantothenoyl)-L-cysteine -> CO2 + Pantetheine 4'-phosphate | cytosol | 4.1.1.36 | Lelliottia_amnigena_S28_bc28__testmultiplegenomes.RAST.CDS.2177 | -
R_rxn12512: 4 Phosphopantothenate L cysteine ligase | ATP + L-Cysteine + D-4'-Phosphopantothenate -> 2 H+ + Diphosphate + AMP + N-((R)-4-Phosphopantothenoyl)-L-cysteine | cytosol | 6.3.2.5, 6.3.2.51 | Lelliottia_amnigena_S28_bc28__testmultiplegenomes.RAST.CDS.2177 | -
R_rxn06022: Acyl carrier protein 4 pantetheine phosphohydrolase | H2O + ACP -> 2 H+ + Pantetheine 4'-phosphate + Apoprotein | cytosol | 3.1.4.14 | Lelliottia_amnigena_S28_bc28__testmultiplegenomes.RAST.CDS.1367 | -
R_rxn06023: CoA apo acyl carrier protein pantetheinephosphotransferase | CoA + Apoprotein <-> Adenosine 3',5'-bisphosphate + ACP | cytosol | 2.7.8.-, 2.7.8.7 | Lelliottia_amnigena_S28_bc28__testmultiplegenomes.RAST.CDS.3572 | -